L-threonine degradation via oxydo-reductase pathway in Actinophytocola algeriensis

Class: Amino-acid degradation. Proteins placed by automatic annotation (unreviewed entries).

Sub-pathway: glycine from L-threonine
Step 1 of 2: L-threonine 3-dehydrogenase (EC 1.1.1.103). Genes: tdh (FHR82_002897, A0A7W7Q421)
  L-threonine + NAD(+) = (2S)-2-amino-3-oxobutanoate + NADH + H(+) [RHEA:13161]
Step 2 of 2: glycine C-acetyltransferase (EC 2.3.1.29). Genes: kbl (FHR82_002898, A0A7W7Q4H2)
  glycine + acetyl-CoA = (2S)-2-amino-3-oxobutanoate + CoA [RHEA:20736]
